Exchange and demand reactions in unclassified Blautia (metagenomic species pangenome msp_1202)
Subsystem of Gut microbiome atlas model msp_1202, a genome-scale metabolic model of unclassified Blautia (metagenomic species pangenome msp_1202). It holds 130 reactions.

Boundary reactions, boundary, both ways: Cl-; Cu2+; Mg; Ca2+; H2O; H2; Fe2+; fe3; L-Alanine; L-Arginine; L-Asparagine; L-Aspartate; L-Cysteine; L-Glutamate; L-Glutamine; L-Histidine; L-Isoleucine; L-Leucine; L-Lysine; L-Methionine; L-Phenylalanine; L-Threonine; L-Tryptophan; L-Tyrosine; L-Valine; Glycine; L-Proline; Mn2+; Co2+; Folate; H+; Zn2+; L-Serine.
Boundary reactions, boundary, closed by default: Sulfate; O2; H2S; Amylotriose; BIOT; Cytidine; D-Alanine; Deoxyguanosine; Deoxyinosine; Deoxyuridine; GLUM; Glycerol; GSH; Guanine; Homocysteine; L-Inositol; Ornithine; PPi; XAN; 5'-Deoxyadenosine; Calomide; Cbl; Citrate; Cys-Gly; Glycolaldehyde; Maltohexaose; Methanol; N-Acetyl-D-glucosamine; Putrescine; Salicin; Sorbitol; Spermidine; Thiamin; TRHL; Ursin; Oxidized glutathione; Adenine; Nicotinamide; D-Glutamate; N-Acetyl-D-mannosamine; Siroheme; Menaquinone 7; 2-Demethylmenaquinone 8; Menaquinone 8; Ubiquinone-8; ABEE; Neu5Ac; Nicotinamide ribonucleotide; 1,2-Diacyl-sn-glycerol dioctadecanoyl; L-Fucose; Arabinan; Amylose; Melitose; H2O2; Sulfite.
Boundary reactions, boundary, leaves the system: NH3; Biomass; Butyrate; D-Lactate; Ethanol; Formate; L-Lactate; Propionate; CO2; Acetate; Succinate; Acetaldehyde; Acetoacetate; Fumarate; indol; Isovaleric acid.
Boundary reactions, boundary, enters the system: Nitrite; Phosphate; D-Glucose; Adenosine; AMP; Deoxyadenosine; D-Ribose; Heme; HYXN; Inosine; LACT; L-Arabinose; Maltose; Niacin; Pyridoxal; Riboflavin; Sucrose; Thyminose; Uracil; Uridine; PAN; D-Fructose; D-Mannose; beta D-Galactose; Starch; Melibiose.